Organism: Candidatus Tokpelaia hoelldobleri. Proteins placed by automatic annotation (unreviewed entries).

Sub-pathway: D-glyceraldehyde 3-phosphate and glycerone phosphate from D-glucose
Step 2 of 4: glucose-6-phosphate isomerase (EC 5.3.1.9). Genes: pgi (BHV28_14510, A0A1U9JWA3)
  alpha-D-glucose 6-phosphate = beta-D-fructose 6-phosphate [RHEA:11816]
Step 4 of 4: fructose-bisphosphate aldolase (EC 4.1.2.13). Genes: BHV28_02680 (A0A1U9JT06), BHV28_15410 (A0A1U9JWL5)
  beta-D-fructose 1,6-bisphosphate = D-glyceraldehyde 3-phosphate + dihydroxyacetone phosphate [RHEA:14729]

Sub-pathway: D-glyceraldehyde 3-phosphate from glycerone phosphate
Step 1 of 1: triose-phosphate isomerase (EC 5.3.1.1). Genes: tpiA (BHV28_06590, A0A1U9JU27)
  D-glyceraldehyde 3-phosphate = dihydroxyacetone phosphate [RHEA:18585]

Sub-pathway: pyruvate from D-glyceraldehyde 3-phosphate
Step 2 of 5: phosphoglycerate kinase (EC 2.7.2.3). Genes: pgk (BHV28_02670, A0A1U9JT00)
  (2R)-3-phosphoglycerate + ATP = (2R)-3-phospho-glyceroyl phosphate + ADP [RHEA:14801]
Step 3 of 5: phosphoglycerate mutase (2,3-diphosphoglycerate-dependent) (EC 5.4.2.11); phosphoglycerate mutase (2,3-diphosphoglycerate-independent) (EC 5.4.2.12). Genes: gpmA (BHV28_10350, A0A1U9JV51)
  (2R)-2-phosphoglycerate = (2R)-3-phosphoglycerate [RHEA:15901]
Step 4 of 5: phosphopyruvate hydratase (EC 4.2.1.11). Genes: eno (BHV28_06640, A0A1U9JU26)
  (2R)-2-phosphoglycerate = phosphoenolpyruvate + H2O [RHEA:10164]
Step 5 of 5: pyruvate kinase (EC 2.7.1.40). Genes: BHV28_01350 (A0A1U9JSM3)
  pyruvate + ATP = phosphoenolpyruvate + ADP + H(+) [RHEA:18157]

Pathway: glycolysis (carbohydrate degradation) in Candidatus Tokpelaia hoelldobleri.
